A KEGG organism pathway
Organism: Rhizobium binae (Prokaryotes > Bacteria > Alphaproteobacteria > Rhizobium)
Genes are placed on KEGG's reference pathway by orthology. The organism may not use every step.

## Reactions
Urea => CO2. Urea + H2O <=> CO2 + 2 Ammonia (R00131, EC 3.5.1.5). Catalysed by urease subunit alpha: ureC (J2J99_17280); urease subunit beta: J2J99_17295; urease subunit gamma: J2J99_17305.
Urea => Urea-1-carboxylate. ATP + Urea + HCO3- <=> ADP + Orthophosphate + Urea-1-carboxylate (R00774, EC 6.3.4.6). Catalysed by urea/guanidine carboxylase: uca (J2J99_33325).
Urea-1-carboxylate => CO2. Urea-1-carboxylate + H2O <=> 2 CO2 + 2 Ammonia (R00005, EC 3.5.1.54). Catalysed by allophanate hydrolase: atzF (J2J99_33320).
Urea => HCO3-. Urea + 2 H2O <=> HCO3- + 2 Ammonia (R13420, EC 3.5.1.5). Catalysed by urease subunit alpha: ureC; urease subunit beta: J2J99_17295; urease subunit gamma: J2J99_17305.
Hydroxyatrazine => N-Isopropylammelide. Hydroxyatrazine + H2O <=> N-Isopropylammelide + Ethylamine (R05559, EC 3.5.4.43). Catalysed by hydroxydechloroatrazine ethylaminohydrolase: J2J99_24935.
Biuret => Urea-1-carboxylate. Biuret + H2O <=> Urea-1-carboxylate + Ammonia (R05563, EC 3.5.1.84). Catalysed by biuret amidohydrolase: J2J99_28360.
2-Chloro-4-hydroxy-6-amino-1,3,5-triazine => Ammelide. 2-Chloro-4-hydroxy-6-amino-1,3,5-triazine + H2O <=> Ammelide + Hydrochloric acid (R06966, EC 3.5.4.43). Catalysed by hydroxydechloroatrazine ethylaminohydrolase: J2J99_24935.
ATP + Guanidine + HCO3- <=> ADP + Orthophosphate + Carboxyguanidine (R13626, EC 6.3.4.26). Catalysed by urea/guanidine carboxylase: uca.
Carboxyguanidine + H2O <=> Urea-1-carboxylate + Ammonia (R13628, EC 3.5.1.140). Catalysed by carboxyguanidine deiminase: J2J99_33335; carboxyguanidine deiminase: J2J99_33330.
Triuret + H2O <=> 1-Carboxybiuret + Ammonia (R13636, EC 3.5.2.-). Catalysed by triuret hydrolase: J2J99_28350.

The pathway described above: Atrazine degradation - Rhizobium binae
KEGG pathway rbq00791
Class: Metabolism > Xenobiotics biodegradation and metabolism
